Collecting duct acid secretion - Sus scrofa (pig)
KEGG pathway ssc04966
Organism: Sus scrofa (pig) (Eukaryotes > Animals > Mammals > Artiodactyla)
Projected from a reference pathway through KEGG orthologs, so not all of it need apply to this organism.
Class: Organismal Systems > Excretory system

One of the important roles of the collecting duct segment of the kidney nephron is acid secretion. As daily food intake loads acid into the body, urinary acid excretion is essential, and urine pH can drop as low as 4.5. The alpha-intercalated cell of collecting duct is the main responsible for hydrogen secretion into the urine. The carbon dioxide, which is generated in the cells and enters from the blood, is changed to carbonic acid. This carbonic acid is divided into hydrogen ion and bicarbonate ion. Intracellular CA II catalyses the formation of these ions. The hydrogen ion is secreted into the lumen by the luminal H(+)-ATPase. The bicarbonate ion is transported to the blood side by the anion exchanger type 1. Hydrogen ion in the lumen is trapped by urinary buffers. These include ammonium and phosphate.

## Genes
* ATP4A (397552): potassium-transporting ATPase alpha chain 1 [K01542; EC 7.2.2.19]
* ATP4B (397131): potassium-transporting ATPase subunit beta [K01543; EC 7.2.2.19]
* ATP6V1A (445531): V-type proton ATPase catalytic subunit A [K02145; EC 7.1.2.2]
* ATP6V0D2 (100521494): V-type proton ATPase subunit d 2 [K02146]
* ATP6V0D1 (100525048): V-type proton ATPase subunit d 1 [K02146]
* ATP6V1B1 (100523368): LOW QUALITY PROTEIN: V-type proton ATPase subunit B, kidney isoform [K02147]
* ATP6V1B2 (106504095): V-type proton ATPase subunit B, brain isoform [K02147]
* ATP6V1C1 (100154942): V-type proton ATPase subunit C 1 [K02148]
* ATP6V1C2 (100512277): V-type proton ATPase subunit C 2 isoform X2 [K02148]
* ATP6V1D (100156681): V-type proton ATPase subunit D [K02149]
* ATP6V1E1 (100156112): V-type proton ATPase subunit E 1 [K02150]
* ATP6V1E2 (100736975): V-type proton ATPase subunit E 2 isoform X1 [K02150]
* ATP6V1F (100518811): V-type proton ATPase subunit F [K02151]
* ATP6V1G2 (100152358): V-type proton ATPase subunit G 2 [K02152]
* ATP6V1G1 (100154379): V-type proton ATPase subunit G 1 [K02152]
* ATP6V1G3 (100522819): V-type proton ATPase subunit G 3 [K02152]
* ATP6V0E1 (733646): V-type proton ATPase subunit e 1 [K02153]
* ATP6V0A2 (100154525): V-type proton ATPase 116 kDa subunit a isoform X2 [K02154]
* ATP6V0A4 (100519402): LOW QUALITY PROTEIN: V-type proton ATPase 116 kDa subunit a [K02154]
* TCIRG1 (100521769): V-type proton ATPase 116 kDa subunit a isoform X3 [K02154]
* ATP6V0A1 (100523018): V-type proton ATPase 116 kDa subunit a isoform X4 [K02154]
* ATP6V0C (100518959): V-type proton ATPase 16 kDa proteolipid subunit [K02155]
* SLC4A1 (100514249): band 3 anion transport protein isoform X1 [K06573]
* SLC12A7 (110257347): solute carrier family 12 member 7 isoform X1 [K13627]
* CA2 (100154873): carbonic anhydrase 2 [K18245; EC 4.2.1.1]
